Protein biosynthesis > translation initiation > Pre-Initiation Complex (PIC) module > eIF3 mRNA-to-PIC binding complex
Saccharum spontaneum, MapMan bin assignment (PLAZA 5.0)

Identifier: 17.4.1.3
Parent bin: Protein biosynthesis > translation initiation > Pre-Initiation Complex (PIC) module
Child terms with annotated genes: Protein biosynthesis > translation initiation > Pre-Initiation Complex (PIC) module > eIF3 mRNA-to-PIC binding complex > component eIF3a (7); Protein biosynthesis > translation initiation > Pre-Initiation Complex (PIC) module > eIF3 mRNA-to-PIC binding complex > component eIF3j (3); Protein biosynthesis > translation initiation > Pre-Initiation Complex (PIC) module > eIF3 mRNA-to-PIC binding complex > component eIF3k (4); Protein biosynthesis > translation initiation > Pre-Initiation Complex (PIC) module > eIF3 mRNA-to-PIC binding complex > component eIF3l (3); Protein biosynthesis > translation initiation > Pre-Initiation Complex (PIC) module > eIF3 mRNA-to-PIC binding complex > component eIF3m (6); Protein biosynthesis > translation initiation > Pre-Initiation Complex (PIC) module > eIF3 mRNA-to-PIC binding complex > component eIF3b (4); Protein biosynthesis > translation initiation > Pre-Initiation Complex (PIC) module > eIF3 mRNA-to-PIC binding complex > component eIF3c (3); Protein biosynthesis > translation initiation > Pre-Initiation Complex (PIC) module > eIF3 mRNA-to-PIC binding complex > component eIF3d (7); Protein biosynthesis > translation initiation > Pre-Initiation Complex (PIC) module > eIF3 mRNA-to-PIC binding complex > component eIF3e (5); Protein biosynthesis > translation initiation > Pre-Initiation Complex (PIC) module > eIF3 mRNA-to-PIC binding complex > component eIF3f (2); Protein biosynthesis > translation initiation > Pre-Initiation Complex (PIC) module > eIF3 mRNA-to-PIC binding complex > component eIF3g (8); Protein biosynthesis > translation initiation > Pre-Initiation Complex (PIC) module > eIF3 mRNA-to-PIC binding complex > component eIF3h (5); Protein biosynthesis > translation initiation > Pre-Initiation Complex (PIC) module > eIF3 mRNA-to-PIC binding complex > component eIF3i (7)

Protein biosynthesis > translation initiation > Pre-Initiation Complex (PIC) module > eIF3 mRNA-to-PIC binding complex > component eIF3a (7):
- Sspon.03G0019150-2B
- Sspon.03G0022710-1P
- Sspon.03G0022710-3C
- Sspon.03G0019150-3C
- Sspon.03G0022710-2B
- Sspon.03G0022710-1A
- Sspon.03G0019150-1A

Protein biosynthesis > translation initiation > Pre-Initiation Complex (PIC) module > eIF3 mRNA-to-PIC binding complex > component eIF3j (3):
- Sspon.04G0019930-1A
- Sspon.04G0019930-3D
- Sspon.04G0019930-2C

Protein biosynthesis > translation initiation > Pre-Initiation Complex (PIC) module > eIF3 mRNA-to-PIC binding complex > component eIF3k (4):
Sspon.01G0004590-1P, Sspon.01G0004590-3C, Sspon.01G0004590-1A, Sspon.01G0004590-2B

Protein biosynthesis > translation initiation > Pre-Initiation Complex (PIC) module > eIF3 mRNA-to-PIC binding complex > component eIF3l (3):
- Sspon.03G0024710-1A
- Sspon.03G0024710-2B
- Sspon.03G0024720-1A

Protein biosynthesis > translation initiation > Pre-Initiation Complex (PIC) module > eIF3 mRNA-to-PIC binding complex > component eIF3m (6):
- Sspon.03G0005580-1A
- Sspon.03G0005580-2D
- Sspon.03G0022180-1A
- Sspon.03G0022180-1P
- Sspon.03G0022180-2C
- Sspon.07G0025720-1P

Protein biosynthesis > translation initiation > Pre-Initiation Complex (PIC) module > eIF3 mRNA-to-PIC binding complex > component eIF3b (4):
- Sspon.01G0014960-4D
- Sspon.01G0014960-2B
- Sspon.01G0014960-3C
- Sspon.01G0014960-1A

Protein biosynthesis > translation initiation > Pre-Initiation Complex (PIC) module > eIF3 mRNA-to-PIC binding complex > component eIF3c (3):
Sspon.02G0011690-2B, Sspon.02G0011690-3C, Sspon.02G0011690-1A

Protein biosynthesis > translation initiation > Pre-Initiation Complex (PIC) module > eIF3 mRNA-to-PIC binding complex > component eIF3d (7):
Sspon.03G0009580-1A Sspon.03G0009580-1P Sspon.03G0009580-2B Sspon.03G0009580-3C Sspon.03G0009590-2D Sspon.07G0002020-1A Sspon.07G0002020-2D

Protein biosynthesis > translation initiation > Pre-Initiation Complex (PIC) module > eIF3 mRNA-to-PIC binding complex > component eIF3e (5):
- Sspon.02G0040910-1B
- Sspon.02G0040990-1B
- Sspon.02G0040990-2C
- Sspon.02G0040990-3D
- Sspon.02G0051340-1C

Protein biosynthesis > translation initiation > Pre-Initiation Complex (PIC) module > eIF3 mRNA-to-PIC binding complex > component eIF3f (2):
- Sspon.07G0003290-1A
- Sspon.07G0003290-2D

Protein biosynthesis > translation initiation > Pre-Initiation Complex (PIC) module > eIF3 mRNA-to-PIC binding complex > component eIF3g (8):
- Sspon.04G0022060-1B
- Sspon.04G0022060-2C
- Sspon.05G0031780-1C
- Sspon.05G0031780-2D
- Sspon.06G0012570-1A
- Sspon.06G0012570-2B
- Sspon.06G0012570-3C
- Sspon.06G0012570-4D

Protein biosynthesis > translation initiation > Pre-Initiation Complex (PIC) module > eIF3 mRNA-to-PIC binding complex > component eIF3h (5):
Sspon.05G0033670-1C, Sspon.05G0013190-2B, Sspon.05G0013190-1A, Sspon.05G0013180-2D, Sspon.05G0013180-1A

Protein biosynthesis > translation initiation > Pre-Initiation Complex (PIC) module > eIF3 mRNA-to-PIC binding complex > component eIF3i (7):
Sspon.02G0026680-1A, Sspon.02G0026680-2B, Sspon.02G0026680-3C, Sspon.02G0057890-1D, Sspon.03G0023890-2C, Sspon.03G0023890-3D, Sspon.03G0037020-1B
